Carotenoid biosynthesis - Salimicrobium sp. PL1-032A
KEGG pathway sapl00906
Organism: Salimicrobium sp. PL1-032A (Prokaryotes > Bacteria > Bacilli > Salimicrobium)
The steps and any description are KEGG's general ones. This genome's genes are matched to them by orthology.
Only part of this genome's gene assignments is listed here.
Class: Metabolism > Metabolism of terpenoids and polyketides

## Reactions
* 15-cis-Phytoene => all-trans-Phytofluene. 15-cis-Phytoene + Acceptor <=> all-trans-Phytofluene + Reduced acceptor (R09692, EC 1.3.99.28, 1.3.99.29, 1.3.99.31). Catalysed by phytoene desaturase: crtI (U0355_08445), crtI (U0355_08450).
* all-trans-Phytofluene => all-trans-zeta-Carotene. all-trans-Phytofluene + Acceptor <=> all-trans-zeta-Carotene + Reduced acceptor (R04787, EC 1.3.99.28, 1.3.99.29, 1.3.99.31). Catalysed by phytoene desaturase: crtI.
* all-trans-zeta-Carotene => all-trans-Neurosporene. all-trans-zeta-Carotene + Reduced acceptor + Oxygen <=> all-trans-Neurosporene + 2 H2O + Acceptor (R04798, EC 1.3.99.26, 1.3.99.28, 1.3.99.31). Catalysed by phytoene desaturase: crtI.
* all-trans-Neurosporene => Lycopene. all-trans-Neurosporene + Reduced acceptor + Oxygen <=> Lycopene + Acceptor + 2 H2O (R04800, EC 1.3.99.26, 1.3.99.31). Catalysed by phytoene desaturase: crtI.
* 4,4'-Diaponeurosporen-4-al => 4,4'-Diaponeurosporenic acid. 4,4'-Diaponeurosporen-4-al + Reduced acceptor + Oxygen <=> 4,4'-Diaponeurosporenic acid + Acceptor + H2O (R09728, EC 1.2.99.-). Catalysed by diapolycopene oxygenase: crtI (U0355_08435), crtI (U0355_13530).
* 4,4'-Diaponeurosporenic acid <=> Glucosyl-4,4'-diaponeurosporenoate (R07655, EC 2.4.1.-). Catalysed by 4,4'-diaponeurosporenoate glycosyltransferase: U0355_09830.
* 4,4'-Diaponeurosporene => 4,4'-Diaponeurosporenic acid. 4,4'-Diaponeurosporene + 3 Reduced acceptor + 3 Oxygen <=> 4,4'-Diaponeurosporenic acid + 3 Acceptor + 4 H2O (R07654). Catalysed by diapolycopene oxygenase: crtI.
* 4,4'-Diapolycopene => 4,4'-Diapolycopenedial. 4,4'-Diapolycopene + 4 Reduced acceptor + 4 Oxygen <=> 4,4'-Diapolycopenedial + 4 Acceptor + 6 H2O (R09671, EC 1.14.99.44). Catalysed by diapolycopene oxygenase: crtI.
